# External stimuli response > temperature > cold response > cold-responsive mRNA chaperone (CSD)

Organism: Helianthus annuus
Source: MapMan bin assignment (PLAZA 5.0)

Genes assigned to this bin (8):
HanXRQChr04g0112791 HanXRQChr08g0217691 HanXRQChr10g0299031 HanXRQChr15g0478571 HanXRQChr15g0485601 HanXRQChr16g0531371 HanXRQChr17g0543861 HanXRQChr17g0553881

Identifier: 26.4.3.2
Parent bin: External stimuli response > temperature > cold response
